Protein modification > glycosylation > N-linked glycosylation > paucimannosidic N-glycan formation > beta-N-acetylhexosaminidase (HEXO)
Beta vulgaris, MapMan bin assignment (PLAZA 5.0)

Identifier: 18.1.1.7.1
Parent bin: Protein modification > glycosylation > N-linked glycosylation > paucimannosidic N-glycan formation

Genes assigned to this bin (3):
- EL10Ac2g03457
- EL10Ac2g04422
- EL10Ac4g10043
